Lanosterol biosynthesis in Chaetorhynchus papuensis

Class: Terpene metabolism. Proteins placed by automatic annotation (unreviewed entries).

Sub-pathway: lanosterol from farnesyl diphosphate
Step 1 of 3: squalene synthase (EC 2.5.1.21). Genes: Fdft1 (CHAPAP_R03532, A0A7K8J6F3)
  2 (2E,6E)-farnesyl diphosphate + NADH + H(+) = squalene + 2 diphosphate + NAD(+) [RHEA:32299]
  2 (2E,6E)-farnesyl diphosphate + NADPH + H(+) = squalene + 2 diphosphate + NADP(+) [RHEA:32295]
  presqualene diphosphate + NADPH + H(+) = squalene + diphosphate + NADP(+) [RHEA:22232]
  presqualene diphosphate + NADH + H(+) = squalene + diphosphate + NAD(+) [RHEA:22228]
  2 (2E,6E)-farnesyl diphosphate = presqualene diphosphate + diphosphate [RHEA:22672]
Step 2 of 3: squalene monooxygenase (EC 1.14.14.17). Genes: Sqle (CHAPAP_R13309, A0A7K8J2K2)
  squalene + reduced [NADPH--hemoprotein reductase] + O2 = (S)-2,3-epoxysqualene + oxidized [NADPH--hemoprotein reductase] + H2O + H(+) [RHEA:25282]
